AGORA2 Lactobacillus pobuzihii E100301 KCTC 13174: Starch and sucrose metabolism
Organism: Lactobacillus pobuzihii E100301 KCTC 13174
13 reactions and 6 genes.
Reactions are grouped by the subsystem they have in other AGORA2 strains.

reaction | equation | compartment | EC | gene rule | PMID
DEXTRINASE: Maltodextrin glucosidase (dextrin) | Dextrin + 5 H2O -> 6 D-glucose | cytoplasm | 3.2.1.20 | LACPOB_RS0105990 or LACPOB_RS0105595 | -
MLTP4: Maltose phosphorylase | Maltose + phosphate <-> beta D-Glucose 1-phosphate + D-glucose | cytoplasm | 2.4.1.8 | LACPOB_RS0105580 and LACPOB_RS0105580 | -
TREGLUDR2: alpha,alpha-Trehalose:orthophosphate beta-D-glucosyltransferase | phosphate + Trehalose <-> beta D-Glucose 1-phosphate + D-glucose | cytoplasm | 2.4.1.64 | LACPOB_RS0105580 and LACPOB_RS0105580 | -
ISOMALT: Isomaltose 6-alpha-D-glucanohydrolase | H2O + Isomaltose, Brachiose -> 2 D-glucose | cytoplasm | 3.2.1.10 | LACPOB_RS0105990 or LACPOB_RS0105595 | -
MALT6PH: maltose-6-phosphate hydrolase | H2O + Maltose 6-phosphate -> D-Glucose 6-phosphate + D-glucose | cytoplasm | 3.2.1.122 | - | -
MLTG5: Maltodextrin glucosidase (maltoheptaose) | H2O + maltoheptaose -> D-glucose + Maltohexaose | cytoplasm | 3.2.1.1 | LACPOB_RS0105595 or LACPOB_RS0105990 | -
MLTG4: Maltodextrin glucosidase (maltohexaose) | H2O + Maltohexaose -> D-glucose + maltopentaose | cytoplasm | 3.2.1.1 | LACPOB_RS0105990 or LACPOB_RS0105595 | -
MLTG3: Maltodextrin glucosidase (maltopentaose) | H2O + maltopentaose -> D-glucose + Maltotetraose | cytoplasm | 3.2.1.1 | LACPOB_RS0105595 or LACPOB_RS0105990 | -
MLTG2: Maltodextrin glucosidase (maltotetraose) | H2O + Maltotetraose -> D-glucose + maltotriose | cytoplasm | 3.2.1.1 | LACPOB_RS0105595 or LACPOB_RS0105990 | -
MLTG1: Maltodextrin Glucosidase (Maltotriose) | H2O + maltotriose -> D-glucose + Maltose | cytoplasm | 3.2.1.20 | LACPOB_RS0105595 or LACPOB_RS0105990 | -
MALT: Alpha-Glucosidase | H2O + Maltose -> 2 D-glucose | cytoplasm | 3.2.1.20 | LACPOB_RS0105595 or LACPOB_RS0105990 | -
MALTATr: maltose O-acetyltransferase | Acetyl-CoA + Maltose <-> Acetyl-maltose + CoA | cytoplasm | 2.3.1.79 | LACPOB_RS0101005 | -
TRE6PH: trehalose-6-phosphate hydrolase | H2O + alpha,alpha-Trehalose 6-phosphate -> D-Glucose 6-phosphate + D-glucose | cytoplasm | 3.2.1.93 | LACPOB_RS0101565 or LACPOB_RS0105680 | -